Thiamine diphosphate biosynthesis in Limoniibacter endophyticus

Class: Cofactor biosynthesis. Proteins placed by automatic annotation (unreviewed entries).

Sub-pathway: 4-methyl-5-(2-phosphoethyl)-thiazole from 5-(2-hydroxyethyl)-4-methylthiazole
Step 1 of 1: hydroxyethylthiazole kinase (EC 2.7.1.50). Genes: thiM (GCM10010136_11690, A0A8J3DND5), thiM (GCM10010136_11710, A0A8J3GGW2)
  5-(2-hydroxyethyl)-4-methylthiazole + ATP = 4-methyl-5-(2-phosphooxyethyl)-thiazole + ADP + H(+) [RHEA:24212]

Sub-pathway: thiamine phosphate from 4-amino-2-methyl-5-diphosphomethylpyrimidine and 4-methyl-5-(2-phosphoethyl)-thiazole
Step 1 of 1: thiamine phosphate synthase (EC 2.5.1.3). Genes: thiE (GCM10010136_11680, A0A8J3DQS5)
  4-methyl-5-(2-phosphooxyethyl)-thiazole + 4-amino-2-methyl-5-(diphosphooxymethyl)pyrimidine + H(+) = thiamine phosphate + diphosphate [RHEA:22328]
  2-(2-carboxy-4-methylthiazol-5-yl)ethyl phosphate + 4-amino-2-methyl-5-(diphosphooxymethyl)pyrimidine + 2 H(+) = thiamine phosphate + CO2 + diphosphate [RHEA:47848]
  2-[(2R,5Z)-2-carboxy-4-methylthiazol-5(2H)-ylidene]ethyl phosphate + 4-amino-2-methyl-5-(diphosphooxymethyl)pyrimidine + 2 H(+) = thiamine phosphate + CO2 + diphosphate [RHEA:47844]

Not placed at a step:
Member: aminopyrimidine aminohydrolase (EC 3.5.99.2). Genes: GCM10010136_05330 (A0A8J3DEK7)
  4-amino-5-aminomethyl-2-methylpyrimidine + H2O = 4-amino-5-hydroxymethyl-2-methylpyrimidine + NH4(+) [RHEA:31799]
  thiamine + H2O = 5-(2-hydroxyethyl)-4-methylthiazole + 4-amino-5-hydroxymethyl-2-methylpyrimidine + H(+) [RHEA:17509]
Other members. Genes: thiD (GCM10010136_11670, A0A8J3GGA3)
